One carbon pool by folate in Trichinella spiralis
Subsystem of Path2Models BMID000000140484, a genome-scale metabolic model of Trichinella spiralis. It holds 16 reactions and 9 genes.
The model assigns no subsystems; reactions are grouped by the KEGG pathway of their KEGG reaction, so a group may be only a fragment of its pathway. Arrows are two-way because the pipeline did not curate directions.

- (6R)-5,10-methylenetetrahydrofolate + dUMP <-> dTMP + dihydrofolate(2-) in the intracellular. 5,10-Methylenetetrahydrofolate:dUMP C-methyltransferase (EC 2.1.1.45), encoded by Tsp_03568.
- (6R)-5,10-methylenetetrahydrofolate + H2O + glycine <-> L-serine + (6S)-5,6,7,8-tetrahydrofolate in the intracellular. 5,10-Methylenetetrahydrofolate:glycine hydroxymethyltransferase (EC 2.1.2.1), encoded by Tsp_01004 or Tsp_07633.
- H(+) + N(2)-formyl-N(1)-(5-phospho-D-ribosyl)glycinamide(2-) + (6S)-5,6,7,8-tetrahydrofolate <-> 10-formyltetrahydrofolate(2-) + N(1)-(5-phospho-D-ribosyl)glycinamide(1-) in the intracellular. 10-Formyltetrahydrofolate:5'-phosphoribosylglycinamide formyltransferase (EC 2.1.2.2), encoded by Tsp_11763a or Tsp_12954a or Tsp_00651.
- H2O + (6R)-5,10-methenyltetrahydrofolate <-> H(+) + 10-formyltetrahydrofolate(2-) in the intracellular. 5,10-Methenyltetrahydrofolate 5-hydrolase (decyclizing) (EC 3.5.4.9, 6.3.4.3), encoded by Tsp_00651.
- ATP + formate + (6S)-5,6,7,8-tetrahydrofolate <-> 10-formyltetrahydrofolate(2-) + ADP + phosphate in the intracellular. Formate:tetrahydrofolate ligase (ADP-forming) (EC 3.5.4.9, 6.3.4.3), encoded by Tsp_00651 or Tsp_11763a or Tsp_12954a.
- 10-formyltetrahydrofolate(2-) + 5-amino-1-(5-phospho-D-ribosyl)imidazole-4-carboxamide(2-) <-> 5-formamido-1-(5-phospho-D-ribosyl)imidazole-4-carboxamide(2-) + (6S)-5,6,7,8-tetrahydrofolate in the intracellular. 10-Formyltetrahydrofolate:5'-phosphoribosyl-5-amino-4-imidazolecarboxamide formyltransferase (EC 2.1.2.3), encoded by Tsp_00651 or Tsp_11763a or Tsp_12954a.
- NH4(+) + dihydrolipoylprotein + (6R)-5,10-methylenetetrahydrofolate <-> (6S)-5,6,7,8-tetrahydrofolate + S(8)-aminomethyldihydrolipoylprotein in the intracellular. S-aminomethyldihydrolipoylprotein:(6S)-tetrahydrofolate aminomethyltransferase (ammonia-forming) (EC 2.1.2.10), encoded by Tsp_07633 or Tsp_01004.
- L-methionine zwitterion + (6S)-5,6,7,8-tetrahydrofolate <-> homocysteine zwitterion + 5-methyltetrahydrofolate(2-) in the intracellular. 5-Methyltetrahydrofolate:L-homocysteine S-methyltransferase (EC 2.1.1.13, 2.1.1.14), encoded by Tsp_07640 or Tsp_04840.
- H(+) + (6R)-5,10-methylenetetrahydrofolate + NADPH <-> 5-methyltetrahydrofolate(2-) + NADP(+) in the intracellular. 5-methyltetrahydrofolate:NADP+ oxidoreductase (EC 1.5.1.20, 1.7.99.5), encoded by Tsp_08753.
- H(+) + NADH(2-) + (6R)-5,10-methylenetetrahydrofolate <-> 5-methyltetrahydrofolate(2-) + NAD(+) in the intracellular. 5-methyltetrahydrofolate:NAD+ oxidoreductase (EC 1.5.1.20), encoded by Tsp_08753.
- 2 H(+) + 2 reduced ferredoxin + (6R)-5,10-methylenetetrahydrofolate <-> 2 oxidized ferredoxin + 5-methyltetrahydrofolate(2-) in the intracellular. 5-methyltetrahydrofolate:ferredoxin oxidoreductase (EC 1.5.7.1), encoded by Tsp_08753.
- (6R)-5,10-methylenetetrahydrofolate + NAD(+) <-> NADH(2-) + (6R)-5,10-methenyltetrahydrofolate in the intracellular. 5,10-methylenetetrahydrofolate:NAD+ oxidoreductase (EC 1.5.1.15, 1.5.1.5), encoded by Tsp_00651.
- H2O + N(1)-(5-phospho-D-ribosyl)glycinamide(1-) + (6R)-5,10-methenyltetrahydrofolate <-> 2 H(+) + N(2)-formyl-N(1)-(5-phospho-D-ribosyl)glycinamide(2-) + (6S)-5,6,7,8-tetrahydrofolate in the intracellular. R04326 (EC 2.1.2.2), encoded by Tsp_11763a or Tsp_12954a.
- D-alanine zwitterion + (6R)-5,10-methylenetetrahydrofolate + H2O <-> 2-methylserine zwitterion + (6S)-5,6,7,8-tetrahydrofolate in the intracellular. 5,10-Methylenetetrahydrofolate:D-alanine 2-hydroxymethyltransferase (EC 2.1.2.7), encoded by Tsp_01004 or Tsp_07633.
- (6R)-5,10-methylenetetrahydrofolate + NADP(+) <-> (6R)-5,10-methenyltetrahydrofolate + NADPH in the intracellular. 5,10-methylenetetrahydrofolate:NADP+ oxidoreductase (EC 1.5.1.5), encoded by Tsp_00651.
- H2O + (6R)-5,10-methenyltetrahydrofolate <-> H(+) + 5-Formyltetrahydrofolate in the intracellular. S-Aminomethyldihydrolipoylprotein:(6S)-tetrahydrofolate aminomethyltransferase (ammonia-forming) (EC 2.1.2.10), encoded by Tsp_07633.

Genes: Tsp_11763a, Tsp_12954a, Tsp_00651, Tsp_03568, Tsp_01004, Tsp_07633, Tsp_07640, Tsp_04840, Tsp_08753